# RASSF2
Organism: Homo sapiens
Evidence: text mining, prediction, high-throughput screens or automatic expansion of pathway diagrams; not curated as such by hand
Identifier: P50749
Protein name: Ras association domain-containing protein 2

Text-mined or predicted regulation:
Transcription factors without a cited paper, each regulates transcription of RASSF2: BACH1 [HOCOMOCO, ReMap, DoRothEA confidence C]; BACH2 [HOCOMOCO, JASPAR, ReMap, DoRothEA confidence C]; BATF, EP300 [ENCODE-distal]; BCL6, BHLHE22, FOXP2, LYL1, TCF3 [ReMap, DoRothEA confidence D]; CEBPA, CTCF, E2F4, FOS, HNF4A, TAL1, TFAP2C, TP53, ZNF263 [PAZAR, DoRothEA confidence D]; EBF1 [ENCODE-proximal, ReMap, DoRothEA confidence D]; ETS1 [ARACNe-GTEx, PAZAR, DoRothEA confidence D]; NFKB1, USF2 [ENCODE-proximal]; SPI1 [ARACNe-GTEx, ENCODE-distal, ENCODE-proximal, PAZAR, ReMap, DoRothEA confidence B]; SPIB [JASPAR, ReMap, DoRothEA confidence C]; STAT1 [PAZAR, ReMap, DoRothEA confidence B]